# Lysine biosynthesis - Bremerella volcania
KEGG pathway bvo00300
Organism: Bremerella volcania (Prokaryotes > Bacteria > Planctomycetota > Bremerella)
The steps and any description are KEGG's general ones. This genome's genes are matched to them by orthology.
Class: Metabolism > Amino acid metabolism

Lysine biosynthesis, DAP aminotransferase pathway, aspartate => lysine (module M00527, complete in this genome)
1. L-Aspartate => 4-Phospho-L-aspartate. ATP + L-Aspartate <=> ADP + 4-Phospho-L-aspartate (R00480, EC 2.7.2.4). Catalysed by aspartate kinase: lysC (Pan97_30520).
2. 4-Phospho-L-aspartate => L-Aspartate 4-semialdehyde. L-Aspartate 4-semialdehyde + Orthophosphate + NADP+ <=> 4-Phospho-L-aspartate + NADPH + H+ (R02291, EC 1.2.1.11). Catalysed by aspartate-semialdehyde dehydrogenase: asd2 (Pan97_17260).
3. L-Aspartate 4-semialdehyde => (2S,4S)-4-Hydroxy-2,3,4,5-tetrahydrodipicolinate. L-Aspartate 4-semialdehyde + Pyruvate <=> (2S,4S)-4-Hydroxy-2,3,4,5-tetrahydrodipicolinate + H2O (R10147, EC 4.3.3.7). Catalysed by 4-hydroxy-tetrahydrodipicolinate synthase: dapA_2 (Pan97_26070).
4. (2S,4S)-4-Hydroxy-2,3,4,5-tetrahydrodipicolinate => 2,3,4,5-Tetrahydrodipicolinate. 2,3,4,5-Tetrahydrodipicolinate + NAD+ + H2O <=> (2S,4S)-4-Hydroxy-2,3,4,5-tetrahydrodipicolinate + NADH + H+ (R04198, EC 1.17.1.8). Catalysed by 4-hydroxy-tetrahydrodipicolinate reductase: dapB (Pan97_10300). Alternatively: 2,3,4,5-Tetrahydrodipicolinate + NADP+ + H2O <=> (2S,4S)-4-Hydroxy-2,3,4,5-tetrahydrodipicolinate + NADPH + H+ (R04199, EC 1.17.1.8). Catalysed by 4-hydroxy-tetrahydrodipicolinate reductase: dapB.
5. 2,3,4,5-Tetrahydrodipicolinate <=> LL-2,6-Diaminoheptanedioate. LL-2,6-Diaminoheptanedioate + 2-Oxoglutarate <=> 2,3,4,5-Tetrahydrodipicolinate + L-Glutamate + H2O (R07613, EC 2.6.1.83). Catalysed by LL-diaminopimelate aminotransferase: dapL (Pan97_48660).
6. LL-2,6-Diaminoheptanedioate <=> meso-2,6-Diaminoheptanedioate (R02735, EC 5.1.1.7). Catalysed by diaminopimelate epimerase: dapF (Pan97_19250).
7. meso-2,6-Diaminoheptanedioate => L-Lysine. meso-2,6-Diaminoheptanedioate <=> L-Lysine + CO2 (R00451, EC 4.1.1.20). Catalysed by diaminopimelate decarboxylase: lysA (Pan97_53120).

Further reactions
* N-Succinyl-2-L-amino-6-oxoheptanedioate <=> N-Succinyl-LL-2,6-diaminoheptanedioate. N-Succinyl-LL-2,6-diaminoheptanedioate + 2-Oxoglutarate <=> N-Succinyl-2-L-amino-6-oxoheptanedioate + L-Glutamate (R04475, EC 2.6.1.17). Catalysed by acetylornithine/N-succinyldiaminopimelate aminotransferase: argD_2 (Pan97_50550).
* meso-2,6-Diaminoheptanedioate => UDP-N-acetylmuramoyl-L-alanyl-gamma-D-glutamyl-meso-2,6-diaminopimelate. ATP + UDP-N-acetylmuramoyl-L-alanyl-D-glutamate + meso-2,6-Diaminoheptanedioate <=> ADP + Orthophosphate + UDP-N-acetylmuramoyl-L-alanyl-gamma-D-glutamyl-meso-2,6-diaminopimelate (R02788, EC 6.3.2.13). Catalysed by UDP-N-acetylmuramoyl-L-alanyl-D-glutamate--2,6-diaminopimelate ligase: Pan97_25500.
* L-Homoserine <=> L-Aspartate 4-semialdehyde. L-Homoserine + NAD+ <=> L-Aspartate 4-semialdehyde + NADH + H+ (R01773, EC 1.1.1.3). Catalysed by homoserine dehydrogenase: hom (Pan97_30500).
* L-Homoserine <=> L-Aspartate 4-semialdehyde. L-Homoserine + NADP+ <=> L-Aspartate 4-semialdehyde + NADPH + H+ (R01775, EC 1.1.1.3). Catalysed by homoserine dehydrogenase: hom.

Modules complete in this genome
* Lysine biosynthesis, DAP aminotransferase pathway, aspartate => lysine (M00527)
